Glycolipid desaturation

Organism: Vigna unguiculata
Source: Plant Reactome R-VUN-1119300

Inferred computationally, by protein orthology, from the curated rice pathway; names of forms and residue numbers follow that pathway's proteins.

Part of: Fatty acid and lipid metabolism

Steps, following the curated links (steps without a link are placed after those that make their inputs):

Reaction 1: 18:1-16:1-MGDG->18:2-16:1-MGDG
Inputs: 18:1-16:1-MGDG
Outputs: 18:2-16:1-MGDG
Location: cytosol
Enzyme or catalyst: Omega-6-fatty acid desaturase, omega-6 fatty acid desaturase activity
Where:
  Omega-6-fatty acid desaturase = any of Homologues of fatty acid desaturase (LOC_OS07G23410.1), Vigun03g370900.v1.2
  Homologues of fatty acid desaturase (LOC_OS07G23410.1) = any of Vigun07g274000.v1.2, Vigun01g124300.v1.2, Vigun07g025700.v1.2
Leads to: step 2

Reaction 2: 18:2-16:1-MGDG->18:3-16:1-MGDG
Inputs: 18:2-16:1-MGDG
Outputs: 18:3-16:1-MGDG
Location: cytosol
Enzyme or catalyst: Omega-3 fatty acid desaturase, omega-3 fatty acid desaturase activity (EC 1.14.99)
Where:
  Omega-3 fatty acid desaturase = any of Homologues of omega-3 fatty acid desaturase (LOC_OS07G49310.1), Homologues of omega-3 fatty acid desaturase (LOC_OS11G01340.1)
  Homologues of omega-3 fatty acid desaturase (LOC_OS07G49310.1) = any of Vigun10g080700.v1.2, Vigun05g100200.v1.2
  Homologues of omega-3 fatty acid desaturase (LOC_OS11G01340.1) = any of Vigun08g120400.v1.2, Vigun06g076800.v1.2
Leads to: step 3

Reaction 3: 18:3-16:1-MGDG->18:3-16:2-MGDG
Inputs: 18:3-16:1-MGDG
Outputs: 18:3-16:2-MGDG
Location: cytosol
Enzyme or catalyst: Omega-6-fatty acid desaturase, omega-6 fatty acid desaturase activity
Leads to: step 8

Reaction 4: 18:2-16:1-MGDG->18:2-16:2-MGDG
Inputs: 18:2-16:1-MGDG
Outputs: 18:2-16:2-MGDG
Location: cytosol
Enzyme or catalyst: Omega-6-fatty acid desaturase, omega-6 fatty acid desaturase activity
Leads to: step 9

Reaction 5: 18:1-16:1-MGDG->18:1-16:2-MGDG
Inputs: 18:1-16:1-MGDG
Outputs: 18:1-16:2-MGDG
Location: cytosol
Enzyme or catalyst: Omega-6-fatty acid desaturase, omega-6 fatty acid desaturase activity
Leads to: step 10, step 6

Reaction 6: 18:1-16:2-MGDG->18:2-16:2-MGDG
Inputs: 18:1-16:2-MGDG
Outputs: 18:2-16:2-MGDG
Location: cytosol
Enzyme or catalyst: Omega-6-fatty acid desaturase, omega-6 fatty acid desaturase activity
Leads to: step 9, step 7

Reaction 7: 18:2-16:2-MGDG->18:3-16:2-MGDG
Inputs: 18:2-16:2-MGDG
Outputs: 18:3-16:2-MGDG
Location: cytosol
Enzyme or catalyst: Omega-3 fatty acid desaturase, omega-3 fatty acid desaturase activity (EC 1.14.99)
Leads to: step 8

Reaction 8: 18:3-16:2-MGDG->18:3-16:3-MGDG
Inputs: 18:3-16:2-MGDG
Outputs: 18:3-16:3-MGDG
Location: cytosol
Enzyme or catalyst: Omega-3 fatty acid desaturase, omega-3 fatty acid desaturase activity (EC 1.14.99)

Reaction 9: 18:2-16:2-MGDG->18:2-16:3-MGDG
Inputs: 18:2-16:2-MGDG
Outputs: 18:2-16:3-MGDG
Location: cytosol
Enzyme or catalyst: Omega-3 fatty acid desaturase, omega-3 fatty acid desaturase activity (EC 1.14.99)
Leads to: step 12

Reaction 10: 18:1-16:2-MGDG->18:1-16:3-MGDG
Inputs: 18:1-16:2-MGDG
Outputs: 18:1-16:3-MGDG
Location: cytosol
Enzyme or catalyst: Omega-3 fatty acid desaturase, omega-3 fatty acid desaturase activity (EC 1.14.99)
Leads to: step 11

Reaction 11: 18:1-16:3-MGDG->18:2-16:3-MGDG
Inputs: 18:1-16:3-MGDG
Outputs: 18:2-16:3-MGDG
Location: cytosol
Enzyme or catalyst: Omega-6-fatty acid desaturase, omega-6 fatty acid desaturase activity
Leads to: step 12

Reaction 12: 18:2-16:3-MGDG->18:3-16:3-MGDG
Inputs: 18:2-16:3-MGDG
Outputs: 18:3-16:3-MGDG
Location: cytosol
Enzyme or catalyst: Omega-3 fatty acid desaturase, omega-3 fatty acid desaturase activity (EC 1.14.99)

Reaction 13: 18:1-16:0-MGDG->18:2-16:0-MGDG
Inputs: 18:1-16:0-MGDG
Outputs: 18:2-16:0-MGDG
Location: cytosol
Enzyme or catalyst: Omega-6-fatty acid desaturase, omega-6 fatty acid desaturase activity
Leads to: step 14

Reaction 14: 18:2-16:0-MGDG->18:3-16:0-MGDG
Inputs: 18:2-16:0-MGDG
Outputs: 18:3-16:0-MGDG
Location: cytosol
Enzyme or catalyst: Omega-3 fatty acid desaturase, omega-3 fatty acid desaturase activity (EC 1.14.99)

Reaction 15: 18:2-18:2-DGDG->18:3-18:2-DGDG
Inputs: 18:2-18:2-DGDG
Outputs: 18:3-18:2-DGDG
Location: cytosol
Enzyme or catalyst: Omega-3 fatty acid desaturase, omega-3 fatty acid desaturase activity (EC 1.14.99)
Leads to: step 16

Reaction 16: 18:3-18:2-DGDG->18:3-18:3-DGDG
Inputs: 18:3-18:2-DGDG
Outputs: 18:3-18:3-DGDG
Location: cytosol
Enzyme or catalyst: Omega-3 fatty acid desaturase, omega-3 fatty acid desaturase activity (EC 1.14.99)

Reaction 17: 18:2-18:2-DGDG->18:2-18:3-DGDG
Inputs: 18:2-18:2-DGDG
Outputs: 18:2-18:3-DGDG
Location: cytosol
Enzyme or catalyst: Omega-3 fatty acid desaturase, omega-3 fatty acid desaturase activity (EC 1.14.99)
Leads to: step 18

Reaction 18: 18:2-18:3-DGDG->18:3-18:3-DGDG
Inputs: 18:2-18:3-DGDG
Outputs: 18:3-18:3-DGDG
Location: cytosol
Enzyme or catalyst: Omega-3 fatty acid desaturase, omega-3 fatty acid desaturase activity (EC 1.14.99)

Reaction 19: 18:1-16:0-DGDG->18:2-16:0-DGDG
Inputs: 18:1-16:0-DGDG
Outputs: 18:2-16:0-DGDG
Location: cytosol
Enzyme or catalyst: Omega-6-fatty acid desaturase, omega-6 fatty acid desaturase activity
Leads to: step 20

Reaction 20: 18:2-16:0-DGDG->18:3-16:0-DGDG
Inputs: 18:2-16:0-DGDG
Outputs: 18:3-16:0-DGDG
Location: cytosol
Enzyme or catalyst: Omega-3 fatty acid desaturase, omega-3 fatty acid desaturase activity (EC 1.14.99)

Reaction 21: 18:2-18:2-MGDG->18:2-18:3-MGDG
Inputs: 18:2-18:2-MGDG
Outputs: 18:2-18:3-MGDG
Location: cytosol
Enzyme or catalyst: Omega-3 fatty acid desaturase, omega-3 fatty acid desaturase activity (EC 1.14.99)
Leads to: step 22

Reaction 22: 18:2-18:3-MGDG->18:3-18:3-MGDG
Inputs: 18:2-18:3-MGDG
Outputs: 18:3-18:3-MGDG
Location: cytosol
Enzyme or catalyst: Omega-3 fatty acid desaturase, omega-3 fatty acid desaturase activity (EC 1.14.99)

Reaction 23: 18:2-18:2-MGDG->18:3-18:2-MGDG
Inputs: 18:2-18:2-MGDG
Outputs: 18:3-18:2-MGDG
Location: cytosol
Enzyme or catalyst: Omega-3 fatty acid desaturase, omega-3 fatty acid desaturase activity (EC 1.14.99)
Leads to: step 24

Reaction 24: 18:3-18:2-MGDG->18:3-18:3-MGDG
Inputs: 18:3-18:2-MGDG
Outputs: 18:3-18:3-MGDG
Location: cytosol
Enzyme or catalyst: Omega-3 fatty acid desaturase, omega-3 fatty acid desaturase activity (EC 1.14.99)

Reaction 25: 16:0-18:2-DGDG->16:0-18:3-DGDG
Inputs: 16:0-18:2-DGDG
Outputs: 16:0-18:3-DGDG
Location: cytosol
Enzyme or catalyst: Omega-3 fatty acid desaturase, omega-3 fatty acid desaturase activity (EC 1.14.99)

Participating genes (8): Vigun01g124300.v1.2, Vigun03g370900.v1.2, Vigun05g100200.v1.2, Vigun06g076800.v1.2, Vigun07g025700.v1.2, Vigun07g274000.v1.2, Vigun08g120400.v1.2, Vigun10g080700.v1.2